L-tyrosine biosynthesis in Fictibacillus phosphorivorans

Class: Amino-acid biosynthesis. Proteins placed by automatic annotation (unreviewed entries).

Sub-pathway: (4-hydroxyphenyl)pyruvate from prephenate (NAD(+) route)
Step 1 of 1: prephenate dehydrogenase (EC 1.3.1.12). Genes: ABE65_009705 (A0A160ILQ9), AWM68_06815 (A0A163RAU4)
  prephenate + NAD(+) = 3-(4-hydroxyphenyl)pyruvate + CO2 + NADH [RHEA:13869]
